Urate degradation in Nipponia nippon

Class: Purine metabolism. Proteins placed by automatic annotation (unreviewed entries).

Sub-pathway: (S)-allantoin from urate
Step 1 of 3: factor independent urate hydroxylase (EC 1.7.3.3). Genes: Y956_13976 (A0A091VD59)
  urate + O2 + H2O = 5-hydroxyisourate + H2O2 [RHEA:21368]
